Caffeine metabolism - Verticillium dahliae
KEGG pathway vda00232
Organism: Verticillium dahliae (Eukaryotes > Fungi > Ascomycetes > Sordariomycetes)
Genes are placed on KEGG's reference pathway by orthology. The organism may not use every step.
Class: Metabolism > Biosynthesis of other secondary metabolites

Reactions:
1-Methylxanthine => 1-Methyluric acid. 1-Methylxanthine + H2O + Oxygen <=> 1-Methyluric acid + Hydrogen peroxide (R07942, EC 1.17.3.2). Catalysed by xanthine dehydrogenase/oxidase: VDAG_07735.
1,3,7-Trimethyluric acid => 3,6,8-Trimethylallantoin. 1,3,7-Trimethyluric acid + Oxygen + 2 H2O <=> 3,6,8-Trimethylallantoin + CO2 + Hydrogen peroxide (R07981, EC 1.7.3.3). Catalysed by urate oxidase: VDAG_05692.
1,7-Dimethylxanthine => 1,7-Dimethyluric acid. 1,7-Dimethylxanthine + Oxygen + H2O <=> 1,7-Dimethyluric acid + Hydrogen peroxide (R07977, EC 1.17.3.2). Catalysed by xanthine dehydrogenase/oxidase: VDAG_07735.
Theobromine => 3,7-Dimethyluric acid. Theobromine + H2O + Oxygen <=> 3,7-Dimethyluric acid + Hydrogen peroxide (R07978, EC 1.17.3.2). Catalysed by xanthine dehydrogenase/oxidase: VDAG_07735.
7-Methylxanthine => 7-Methyluric acid. 7-Methylxanthine + Oxygen + H2O <=> 7-Methyluric acid + Hydrogen peroxide (R07979, EC 1.17.3.2). Catalysed by xanthine dehydrogenase/oxidase: VDAG_07735.
